MapMan bin: Phytohormone action > abscisic acid > transport
Species: Triticum dicoccoides
Database: MapMan bin assignment (PLAZA 5.0)
Identifier: 11.1.4
Parent bin: Phytohormone action > abscisic acid
Child terms with annotated genes: Phytohormone action > abscisic acid > transport > abscisic acid transporter (AIT) (2)

Phytohormone action > abscisic acid > transport > abscisic acid transporter (AIT) (2):
- LOC119338379 (protein NRT1/ PTR FAMILY 4.6-like)
- TRIDC7AG051030
